Cellulose degradation in Xylaria multiplex

Class: Glycan metabolism. Proteins placed by automatic annotation (unreviewed entries).

Other members. Genes: GQX73_g1249 (A0A7C8ITZ9), GQX73_g6822 (A0A7C8IUG4), GQX73_g2038 (A0A7C8IV03), GQX73_g10000 (A0A7C8MJ11), GQX73_g3853 (A0A7C8MNN5), GQX73_g3468 (A0A7C8MUX8)
